A KEGG organism pathway
Organism: Erwinia rhapontici (Prokaryotes > Bacteria > Enterobacteria > Erwinia)
Derived from the reference map by orthology, which does not show that the pathway is active here.

## Interactions and regulation (reference wiring, genes placed by orthology)
* cheA activates cheY and LJN55_13475 [cheB] by phosphorylation.
* LJN55_13475 [cheB] activates and inhibits LJN55_09020 [mcp] group (LJN55_09020 [mcp], LJN55_13325 [mcp], LJN55_17540 [mcp], LJN55_13490 [tsr], LJN55_13495 [tsr], LJN55_13500 [tsr]) and LJN55_03100 [aer] by demethylation.
* LJN55_03100 [aer] activates the complex of cheW + cheA.
* LJN55_09020 [mcp] group activates the complex of cheW + cheA.
* cheY acts indirectly on the complex of fliN + fliM + fliG.
* The complex of fliN + fliM + fliG acts indirectly on the complex of motA + motB/LJN55_05675 [motB].
* cheR activates and inhibits LJN55_09020 [mcp] group and LJN55_03100 [aer] by methylation.
* cheZ inhibits cheY by dephosphorylation.
* fliN inhibits cheY by dephosphorylation.
* Maltose activates malE.
* D-Ribose activates rbsB group (rbsB, LJN55_01050 [rbsB], LJN55_14840 [rbsB], LJN55_21145 [rbsB]).
* D-Galactose activates mglB.
* Dipeptide activates LJN55_00520 [dppA]/LJN55_12440 [dppA].
* Serine activates LJN55_13490 [tsr]/LJN55_13495 [tsr]/LJN55_13500 [tsr].
* LJN55_13490 [tsr]/LJN55_13495 [tsr]/LJN55_13500 [tsr] activates the complex of cheW + cheA.

## Genes
* cheR (LJN55_13480): chemotaxis protein methyltransferase CheR [K00575; EC 2.1.1.80]
* fliG (LJN55_08565): flagellar motor switch protein FliG [K02410]
* fliM (LJN55_08535): flagellar motor switch protein FliM [K02416]
* fliN (LJN55_08530): flagellar motor switch protein FliN [K02417]
* motA (LJN55_13520): flagellar motor stator protein MotA [K02556]
* LJN55_05675: OmpA family protein [K02557]
* motB (LJN55_13515): flagellar motor protein MotB [K02557]
* LJN55_09020: methyl-accepting chemotaxis protein [K03406]
* LJN55_13325: methyl-accepting chemotaxis protein [K03406]
* LJN55_17540: methyl-accepting chemotaxis protein [K03406]
* cheA (LJN55_13510): two-component system, chemotaxis family, sensor kinase CheA [K03407; EC 2.7.13.3]
* cheW (LJN55_13505): purine-binding chemotaxis protein CheW [K03408]
* LJN55_13475: chemotaxis response regulator protein-glutamate methylesterase [K03412; EC 3.1.1.61, 3.5.1.44]
* cheY (LJN55_13470): two-component system, chemotaxis family, chemotaxis protein CheY [K03413]
* cheZ (LJN55_13465): chemotaxis protein CheZ [K03414]
* LJN55_03100: methyl-accepting chemotaxis protein [K03776]
* LJN55_13490: methyl-accepting chemotaxis protein [K05874]
* LJN55_13495: methyl-accepting chemotaxis protein [K05874]
* LJN55_13500: methyl-accepting chemotaxis protein [K05874]
* malE (LJN55_03010): maltose/maltodextrin ABC transporter substrate-binding protein MalE [K10108]
* LJN55_01050: substrate-binding domain-containing protein [K10439]
* LJN55_14840: substrate-binding domain-containing protein [K10439]
* LJN55_21145: substrate-binding domain-containing protein [K10439]
* rbsB (LJN55_23135): ribose ABC transporter substrate-binding protein RbsB [K10439]
* mglB (LJN55_15485): galactose/glucose ABC transporter substrate-binding protein MglB [K10540]
* LJN55_00520: ABC transporter substrate-binding protein [K12368]
* LJN55_12440: ABC transporter substrate-binding protein [K12368]

The pathway described above: Bacterial chemotaxis - Erwinia rhapontici
KEGG pathway erp02030
Class: Cellular Processes > Cell motility

Chemotaxis is the process by which cells sense chemical gradients in their environment and then move towards more favorable conditions. In chemotaxis, events at the receptors control autophosphorylation of the CheA histidine kinase, and the phosphohistidine is the substrate for the response regulator CheY, which catalyzes the transfer of the phosphoryl group to a conserved aspartate. The resulting CheY-P can interact with the switch mechanism in the motor. This interaction causes a change in behavior, such as in direction or speed of rotation of flagella.
